Acetoin degradation in Rubrobacter taiwanensis

Class: Ketone degradation. Proteins placed by automatic annotation (unreviewed entries).

Other members. Genes: E0L93_02920 (A0A4V2NX51)
